ADP-L-glycero-beta-D-manno-heptose biosynthesis in Brevundimonas halotolerans

Class: Nucleotide-sugar biosynthesis. Proteins placed by automatic annotation (unreviewed entries).

Sub-pathway: ADP-L-glycero-beta-D-manno-heptose from D-glycero-beta-D-manno-heptose 7-phosphate
Step 1 of 4: D-glycero-beta-D-manno-heptose-7-phosphate kinase (EC 2.7.1.167); D-glycero-beta-D-manno-heptose 1-phosphate adenylyltransferase (EC 2.7.7.70). Genes: hldE (FHS65_000371, A0A7W9A1T1)
  D-glycero-beta-D-manno-heptose 7-phosphate + ATP = D-glycero-beta-D-manno-heptose 1,7-bisphosphate + ADP + H(+) [RHEA:27473]
  D-glycero-beta-D-manno-heptose 1-phosphate + ATP + H(+) = ADP-D-glycero-beta-D-manno-heptose + diphosphate [RHEA:27465]
Step 4 of 4: ADP-glyceromanno-heptose 6-epimerase (EC 5.1.3.20). Genes: hldD (FHS65_000370, A0A7W9A1F9)
  ADP-D-glycero-beta-D-manno-heptose = ADP-L-glycero-beta-D-manno-heptose [RHEA:17577]
